MapMan bin: Nutrient uptake > metal homeostasis > iron > iron storage > iron transporter (VIT)
Species: Solanum lycopersicum
Database: MapMan bin assignment (PLAZA 5.0)
Identifier: 25.4.2.4.3
Parent bin: Nutrient uptake > metal homeostasis > iron > iron storage

Genes assigned to this bin (2):
- LOC101263898 (vacuolar iron transporter 1)
- LOC101265169 (vacuolar iron transporter)
